Exopolysaccharide biosynthesis - Shewanella chilikensis
KEGG pathway schk00543
Organism: Shewanella chilikensis (Prokaryotes > Bacteria > other Gammaproteobacteria > Shewanella)
Projected from a reference pathway through KEGG orthologs, so not all of it need apply to this organism.
Class: Metabolism > Glycan biosynthesis and metabolism

## Genes
wecA (GII14_07835): UDP-N-acetylglucosamine--undecaprenyl-phosphate N-acetylglucosaminephosphotransferase [K02851; EC 2.7.8.33, 2.7.8.35]
wecA (GII14_07840): UDP-N-acetylglucosamine--undecaprenyl-phosphate N-acetylglucosaminephosphotransferase [K02851; EC 2.7.8.33, 2.7.8.35]
cysE (GII14_14500): serine O-acetyltransferase [K00640; EC 2.3.1.30]
